Organism: Zancudomyces culisetae. Proteins placed by automatic annotation (unreviewed entries).

Sub-pathway: malonyl-CoA from acetyl-CoA
Step 1 of 1: biotin carboxylase (EC 6.3.4.14); acetyl-CoA carboxylase (EC 6.4.1.2). Genes: AX774_g3445 (A0A1R1PQ01)
  N(6)-biotinyl-L-lysyl-[protein] + hydrogencarbonate + ATP = N(6)-carboxybiotinyl-L-lysyl-[protein] + ADP + phosphate + H(+) [RHEA:13501]
  hydrogencarbonate + acetyl-CoA + ATP = malonyl-CoA + ADP + phosphate + H(+) [RHEA:11308]

Pathway: malonyl-CoA biosynthesis (lipid metabolism) in Zancudomyces culisetae.
